Pathway: Sulfur relay system - Populus euphratica (Euphrates poplar)
KEGG pathway peu04122
Organism: Populus euphratica (Euphrates poplar) (Eukaryotes > Plants > Eudicots > Willow family)
Projected from a reference pathway through KEGG orthologs, so not all of it need apply to this organism.
Class: Genetic Information Processing > Folding, sorting and degradation

[Interactions and regulation (reference wiring, genes placed by orthology)]
* NFS1 activates 105112969 [TST]/105123976 [TST].
* 105112969 [TST]/105123976 [TST] activates CNX5.
* 105124095 [CTU1] activates 105142224 [CTU2].
* NFS1 activates CNX5.
* 105133315 [URM1] activates CNX5.
* 105126011 [MOCS2B] binds CNX5 and CNX7.

[Genes]
* NFS1 (105130424): cysteine desulfurase 1, mitochondrial [K04487; EC 2.8.1.7]
* 105112969: thiosulfate/3-mercaptopyruvate sulfurtransferase 1, mitochondrial [K01011; EC 2.8.1.1, 2.8.1.2]
* 105123976: LOW QUALITY PROTEIN: thiosulfate/3-mercaptopyruvate sulfurtransferase 1, mitochondrial [K01011; EC 2.8.1.1, 2.8.1.2]
* 105133315: ubiquitin-related modifier 1 homolog 2-like [K12161]
* CNX5 (105141240): adenylyltransferase and sulfurtransferase MOCS3 [K11996; EC 2.7.7.80, 2.8.1.11]
* 105124095: cytoplasmic tRNA 2-thiolation protein 1 [K14168; EC 2.7.7.-]
* 105142224: cytoplasmic tRNA 2-thiolation protein 2 [K14169]
* CNX7 (105113628): molybdopterin synthase sulfur carrier subunit [K21232]
* 105126011: molybdopterin synthase catalytic subunit isoform X1 [K03635; EC 2.8.1.12]
* CNX2 (105137809): cyclic pyranopterin monophosphate synthase, mitochondrial isoform X1 [K03639; EC 4.1.99.22]
* CNX3 (105135210): cyclic pyranopterin monophosphate synthase accessory protein, mitochondrial [K03637; EC 4.6.1.17]
